# Clade-specific metabolism > Brassicaceae > glucosinolate biosynthesis > methylthioalkylmalate dehydrogenase (IPMDH)

Organism: Cucumis sativus L.
Source: MapMan bin assignment (PLAZA 5.0)

Genes assigned to this bin (1):
- CsaV3_4G001800

Identifier: 30.1.1.4
Parent bin: Clade-specific metabolism > Brassicaceae > glucosinolate biosynthesis
